A KEGG organism pathway
Organism: Propioniciclava soli (Prokaryotes > Bacteria > Actinomycetota > Propioniciclava)
Derived from the reference map by orthology, which does not show that the pathway is active here.
Only part of this genome's gene assignments is listed here.

## Genes
  rpoB (PCC79_04530): DNA-directed RNA polymerase subunit beta [K03043; EC 2.7.7.6]
  rpoZ (PCC79_08870): DNA-directed RNA polymerase subunit omega [K03060; EC 2.7.7.6]

This pathway is RNA polymerase - Propioniciclava soli.
KEGG pathway psoi03020
Class: Genetic Information Processing > Transcription
